Organism: Helianthus annuus
Source: MapMan bin assignment (PLAZA 5.0)

C-24 methyltransferase (4):
HanXRQChr15g0477891, HanXRQChr16g0524821, HanXRQChr17g0544161, HanXRQChr17g0563031

Obtusifoliol 14-alpha demethylase (1):
HanXRQChr17g0540371

Delta14 reductase (1):
HanXRQChr02g0052331

Delta8-delta7 isomerase (1):
HanXRQChr04g0124971

C-5 desaturase (2):
HanXRQChr07g0194571 HanXRQChr14g0438511

Delta7 reductase (2):
HanXRQChr10g0311191, HanXRQChr12g0359701

Delta24 reductase (3):
HanXRQChr01g0028571, HanXRQChr13g0388101, HanXRQChr15g0483641

Cyclopropylsterol isomerase (1):
HanXRQChr09g0273061

C-22 desaturase (2):
HanXRQChr04g0118611, HanXRQChr15g0480071

MapMan bin: Lipid metabolism > phytosterol biosynthesis > plant sterol pathway
Identifier: 5.5.1
Parent bin: Lipid metabolism > phytosterol biosynthesis
Child terms with annotated genes: Lipid metabolism > phytosterol biosynthesis > plant sterol pathway > sterol C-24 methyltransferase (4); Lipid metabolism > phytosterol biosynthesis > plant sterol pathway > obtusifoliol 14-alpha demethylase (1); Lipid metabolism > phytosterol biosynthesis > plant sterol pathway > sterol delta14 reductase (1); Lipid metabolism > phytosterol biosynthesis > plant sterol pathway > sterol delta8-delta7 isomerase (1); Lipid metabolism > phytosterol biosynthesis > plant sterol pathway > delta7-sterol C-5 desaturase (2); Lipid metabolism > phytosterol biosynthesis > plant sterol pathway > sterol delta7 reductase (2); Lipid metabolism > phytosterol biosynthesis > plant sterol pathway > sterol delta24 reductase (3); Lipid metabolism > phytosterol biosynthesis > plant sterol pathway > cyclopropylsterol isomerase (CPI) (1); Lipid metabolism > phytosterol biosynthesis > plant sterol pathway > sterol C-22 desaturase (2)
